Organism: Duganella radicis. Proteins placed by automatic annotation (unreviewed entries).

Sub-pathway: L-leucine from 3-methyl-2-oxobutanoate
Step 1 of 4: 2-isopropylmalate synthase (EC 2.3.3.13). Genes: leuA (GM676_14055, A0A6L6PI33), leuA (GM676_28525, A0A6L6PTE9)
  3-methyl-2-oxobutanoate + acetyl-CoA + H2O = (2S)-2-isopropylmalate + CoA + H(+) [RHEA:21524]
Step 2 of 4: 3-isopropylmalate dehydratase (EC 4.2.1.33). Genes: leuC (GM676_26330, A0A6L6PQ12), leuD (GM676_26335, A0A6L6PQD5), leuC (GM676_30880, A0A6L6PSB6), leuD (GM676_30890, A0A6L6PSE7)
  (2R,3S)-3-isopropylmalate = (2S)-2-isopropylmalate [RHEA:32287]
Step 3 of 4: 3-isopropylmalate dehydrogenase (EC 1.1.1.85). Genes: leuB (GM676_30895, A0A6L6PTH5)
  (2R,3S)-3-isopropylmalate + NAD(+) = 4-methyl-2-oxopentanoate + CO2 + NADH [RHEA:32271]

Pathway: L-leucine biosynthesis (amino-acid biosynthesis) in Duganella radicis.
